# FoxO signaling pathway - Molothrus ater (brown-headed cowbird)
KEGG pathway mate04068
Organism: Molothrus ater (brown-headed cowbird) (Eukaryotes > Animals > Birds > Passeriformes)
Derived from the reference map by orthology, which does not show that the pathway is active here.
Only part of this genome's gene assignments is listed here.
Class: Environmental Information Processing > Signal transduction

## Interactions and regulation (reference wiring, genes placed by orthology)
- Key: -> activation, -| inhibition, => induced expression, =| repressed expression, --- binding, -+- dissociation, ..> indirect effect, -/- lost interaction, ... state change.
- TGFB2/TGFB3 -> TGFBR1/TGFBR2/118688780 [TGFBR2]
- TGFBR1/TGFBR2/118688780 [TGFBR2] -> SMAD3
- ADP -> STK11
- STK11 -> PRKAA2 group (PRKAA2, PRKAA1, PRKAB2, PRKAB1, PRKAG3, PRKAG2, PRKAG1); FOXO1 group (FOXO1, FOXO3, FOXO4, FOXO6) (phosphorylation)
- PRKAA2 group -> FOXO1 group (phosphorylation)
- AMP -> STK11
- MAPK10/MAPK8/MAPK9 -> FOXO1 group (phosphorylation)
- STK4 -> FOXO1 group (phosphorylation)
- NLK -| FOXO1 group (phosphorylation)
- IGF1 -> IGF1R
- IGF1R -> IRS1
- IRS1 -> PIK3CA group (PIK3CA, PIK3CB, PIK3CD, PIK3R3, PIK3R2, PIK3R1)
- PIK3CA group -> Phosphatidylinositol-3,4,5-trisphosphate
- Phosphatidylinositol-3,4,5-trisphosphate -> PDPK1
- PDPK1 -> CHUK/IKBKB; AKT3/AKT1; SGK1/SGK2/SGK3 (phosphorylation)
- SGK1/SGK2/SGK3 -| FOXO1 group (phosphorylation)
- AKT3/AKT1 -> CHUK/IKBKB (phosphorylation)
- AKT3/AKT1 -| FOXO1 group (phosphorylation)
- CHUK/IKBKB -| FOXO1 group (phosphorylation)
- CHUK/IKBKB -| PTEN
- PTEN -| Phosphatidylinositol-3,4,5-trisphosphate (dephosphorylation)
- INS -> INSR
- INSR -> IRS1
- SETD7 -| FOXO1 group (methylation)
- L-Glutamate -> GRM1
- GRM1 --- HOMER2/HOMER3/HOMER1
- HOMER2/HOMER3/HOMER1 -> PIK3CA group (indirect effect)
- IL6 -> STAT3 (indirect effect)
- STAT3 -> FOXO1 group
- IL10 -> STAT3 (indirect effect)
- MAPK13 group (MAPK13, MAPK14, MAPK12, MAPK11) -> FOXO1 group (phosphorylation)
- CDK2 -| FOXO1 group (phosphorylation)
- USP7 -| FOXO1 group
- FOXO1 group => CCNB2/CCNB3; CCND1/CCND2; CDKN1A; CDKN1B; PLK1 group (PLK1, PLK2, PLK3, PLK4); GADD45A/GADD45B/GADD45G; FASLG; BCL2L11; TNFSF10; BNIP3; GABARAPL2/GABARAPL1; CAT; SOD2; PCK1; G6PC2/G6PC1; KLF2; S1PR4; RAG1; FBXO25/FBXO32
- EGF -> EGFR
- EGFR -> GRB2
- GRB2 -> SOS1/SOS2
- SOS1/SOS2 -> KRAS/NRAS
- KRAS/NRAS -> BRAF/RAF1
- BRAF/RAF1 -> MAP2K1/MAP2K2 (phosphorylation)
- MAP2K1/MAP2K2 -> MAPK1 (phosphorylation)
- MAPK1 -| FOXO1 group (phosphorylation)

## Genes
- PIK3CA (118689933): phosphatidylinositol-4,5-bisphosphate 3-kinase catalytic subunit alpha/beta/delta [K00922; EC 2.7.1.153]
- PIK3CB (118690343): phosphatidylinositol-4,5-bisphosphate 3-kinase catalytic subunit alpha/beta/delta [K00922; EC 2.7.1.153]
- PIK3CD (118694961): phosphatidylinositol-4,5-bisphosphate 3-kinase catalytic subunit alpha/beta/delta [K00922; EC 2.7.1.153]
- G6PC2 (118689021): glucose-6-phosphatase [K01084; EC 3.1.3.9]
- G6PC1 (118696749): glucose-6-phosphatase [K01084; EC 3.1.3.9]
- PTEN (118688108): phosphatidylinositol-3,4,5-trisphosphate 3-phosphatase and dual-specificity protein phosphatase PTEN [K01110; EC 3.1.3.16, 3.1.3.48, 3.1.3.67]
- PCK1 (118694503): phosphoenolpyruvate carboxykinase (GTP) [K01596; EC 4.1.1.32]
- CDK2 (118701275): cyclin-dependent kinase 2 [K02206; EC 2.7.11.22]
- PIK3R3 (118689843): phosphoinositide-3-kinase regulatory subunit alpha/beta/delta [K02649]
- PIK3R2 (118697111): phosphoinositide-3-kinase regulatory subunit alpha/beta/delta [K02649]
- PIK3R1 (118699090): phosphoinositide-3-kinase regulatory subunit alpha/beta/delta [K02649]
- SOS1 (118684914): son of sevenless [K03099]
- SOS2 (118687248): son of sevenless [K03099]
- CAT (118687545): catalase [K03781; EC 1.11.1.6]
- S1PR4 (118696931): sphingosine 1-phosphate receptor 4 [K04293]
- EGF (118686040): epidermal growth factor [K04357]
- EGFR (118701605): epidermal growth factor receptor [K04361; EC 2.7.10.1]
- GRB2 (118693705): growth factor receptor-bound protein 2 [K04364]
- BRAF (118700519): B-Raf proto-oncogene serine/threonine-protein kinase [K04365; EC 2.7.11.1]
- RAF1 (118700318): RAF proto-oncogene serine/threonine-protein kinase [K04366; EC 2.7.11.1]
- MAP2K1 (118690577): mitogen-activated protein kinase kinase 1 [K04368; EC 2.7.12.2]
- MAP2K2 (118697011): mitogen-activated protein kinase kinase 2 [K04369; EC 2.7.12.2]
- MAPK1 (118692997): mitogen-activated protein kinase 1/3 [K04371; EC 2.7.11.24]
- TGFBR2 (118684036): TGF-beta receptor type-2 [K04388; EC 2.7.11.30]
- 118688780: TGF-beta receptor type-2 [K04388; EC 2.7.11.30]
- FASLG (118689260): tumor necrosis factor ligand superfamily member 6 [K04389]
- GADD45A (118689837): growth arrest and DNA-damage-inducible protein [K04402]
- GADD45B (118697156): growth arrest and DNA-damage-inducible protein [K04402]
- GADD45G (118699273): growth arrest and DNA-damage-inducible protein [K04402]
- STK4 (118694481): serine/threonine kinase 4 [K04411]
- MAPK10 (118685805): mitogen-activated protein kinase 8/9/10 (c-Jun N-terminal kinase) [K04440; EC 2.7.11.24]
- MAPK8 (118688103): mitogen-activated protein kinase 8/9/10 (c-Jun N-terminal kinase) [K04440; EC 2.7.11.24]
- MAPK9 (118691929): mitogen-activated protein kinase 8/9/10 (c-Jun N-terminal kinase) [K04440; EC 2.7.11.24]
- MAPK13 (118696285): p38 MAP kinase [K04441; EC 2.7.11.24]
- MAPK14 (118696286): p38 MAP kinase [K04441; EC 2.7.11.24]
- MAPK12 (118697851): p38 MAP kinase [K04441; EC 2.7.11.24]
- MAPK11 (118697853): p38 MAP kinase [K04441; EC 2.7.11.24]
- AKT3 (118685737): RAC serine/threonine-protein kinase [K04456; EC 2.7.11.1]
- AKT1 (118687099): RAC serine/threonine-protein kinase [K04456; EC 2.7.11.1]
- CHUK (118688281): inhibitor of nuclear factor kappa-B kinase subunit alpha [K04467; EC 2.7.11.10]
- NLK (118694077): nemo like kinase [K04468; EC 2.7.11.24]
- CREBBP (118692599): E1A/CREB-binding protein [K04498; EC 2.3.1.48]
- EP300 (118697637): E1A/CREB-binding protein [K04498; EC 2.3.1.48]
- CCND1 (118687469): G1/S-specific cyclin-D1 [K04503]
- INS (118687761): insulin [K04526]
- INSR (118696884): insulin receptor [K04527; EC 2.7.10.1]
- SOD2 (118685139): superoxide dismutase, Fe-Mn family [K04564; EC 1.15.1.1]
- GRM1 (118684628): LOW QUALITY PROTEIN: metabotropic glutamate receptor 1 [K04603]
- TGFBR1 (118696466): TGF-beta receptor type-1 [K04674; EC 2.7.11.30]
- STAT3 (118696667): signal transducer and activator of transcription 3 [K04692]
- TNFSF10 (118690274): tumor necrosis factor ligand superfamily member 10 [K04721]
- IGF1R (118690548): insulin-like growth factor 1 receptor [K05087; EC 2.7.10.1]
- IL6 (118695031): interleukin 6 [K05405]
- IL10 (118696373): interleukin 10 [K05443]
- IGF1 (118698030): insulin-like growth factor 1 [K05459]
- PDPK1 (118692748): 3-phosphoinositide dependent protein kinase-1 [K06276; EC 2.7.11.1]
- CDKN1B (118698288): cyclin-dependent kinase inhibitor 1B [K06624]
- CDKN1A (118696172): cyclin-dependent kinase inhibitor 1A [K06625]
- PLK1 (118692579): polo-like kinase 1 [K06631; EC 2.7.11.21]
- MDM2 (118697622): E3 ubiquitin-protein ligase Mdm2 [K06643; EC 2.3.2.27]
- PRKAA2 (118689408): 5'-AMP-activated protein kinase, catalytic alpha subunit [K07198; EC 2.7.11.31]
- PRKAA1 (118699411): 5'-AMP-activated protein kinase, catalytic alpha subunit [K07198; EC 2.7.11.31]
- PRKAB2 (118689703): 5'-AMP-activated protein kinase, regulatory beta subunit [K07199]
- PRKAB1 (118693193): 5'-AMP-activated protein kinase, regulatory beta subunit [K07199]
- PRKAG3 (118688966): 5'-AMP-activated protein kinase, regulatory gamma subunit [K07200]
- PRKAG2 (118696804): 5'-AMP-activated protein kinase, regulatory gamma subunit [K07200]
- PRKAG1 (118697399): 5'-AMP-activated protein kinase, regulatory gamma subunit [K07200]
- FOXO1 (118684750): forkhead box protein O1 [K07201]
- IKBKB (118695191): inhibitor of nuclear factor kappa-B kinase subunit beta [K07209; EC 2.7.11.10]
- STK11 (118697172): serine/threonine-protein kinase 11 [K07298; EC 2.7.11.1]
- KRAS (118700493): GTPase KRas [K07827]
- NRAS (118696345): GTPase NRas [K07828]
- GABARAPL2 (118691437): GABA(A) receptor-associated protein [K08341]
- GABARAPL1 (118700451): GABA(A) receptor-associated protein [K08341]
- PLK2 (118699493): polo-like kinase 2 [K08861; EC 2.7.11.21]
- PLK3 (118689811): polo-like kinase 3 [K08862; EC 2.7.11.21]
- PLK4 (118685904): polo-like kinase 4 [K08863; EC 2.7.11.21]
- FOXO3 (118684778): forkhead box protein O3 [K09408]
- CCND2 (118700517): G1/S-specific cyclin-D2 [K10151]
- FBXO25 (118684945): F-box protein 25/32 [K10305]
- FBXO32 (118699590): F-box protein 25/32 [K10305]
- RAG1 (118687282): V(D)J recombination-activating protein 1 [K10628; EC 2.3.2.27]
- SETD7 (118700274): [histone H3]-lysine4 N-methyltransferase [K11431; EC 2.1.1.364]
- USP7 (118692489): ubiquitin carboxyl-terminal hydrolase 7 [K11838; EC 3.4.19.12]
- FOXO4 (118698659): forkhead box protein O4 [K12358]
- SGK1 (118684999): serum/glucocorticoid-regulated kinase 1 [K13302; EC 2.7.11.1]
- SGK2 (118694499): serum/glucocorticoid-regulated kinase 2 [K13303; EC 2.7.11.1]
- SGK3 (118695445): serum/glucocorticoid-regulated kinase 3 [K13304; EC 2.7.11.1]
- TGFB2 (118685220): transforming growth factor beta-2 [K13376]
- TGFB3 (118687205): transforming growth factor beta-3 [K13377]
- HOMER2 (118690711): homer [K15010]
- HOMER3 (118697126): homer [K15010]
- HOMER1 (118699843): homer [K15010]
- BNIP3 (118688395): BCL2/adenovirus E1B 19 kDa protein-interacting protein 3 [K15464]
- IRS1 (118690192): insulin receptor substrate 1 [K16172]
- BCL2L11 (118685703): Bcl-2-like protein 11 [K16341]
- KLF2 (118697012): krueppel-like factor 2 [K17845]
- FOXO6 (118695588): forkhead box protein O6 [K17847]
- CCNB2 (118690569): G2/mitotic-specific cyclin-B2 [K21770]
- CCNB3 (118698613): G2/mitotic-specific cyclin-B3 [K21771]
- SMAD3 (118690802): mothers against decapentaplegic homolog 3 [K23605]
